EMBL GEMs Thermosynechococcus elongatus BP 1: Exchange and demand reactions
Organism: Thermosynechococcus elongatus BP 1
71 reactions.

Boundary reactions, extracellular space, both ways: H2O; Meso-2,6-Diaminoheptanedioate; H+; Bicarbonate; L-Leucine; 4-Aminobenzoate; L-Alanine; Chloride; 4-Aminobutanoate; Acetaldehyde; Choline; Phosphate; Ammonium; D-Alanyl-D-alanine; D-Alanine; L-Serine; L-Threonine; L-Arginine; Maltose; N-Acetyl-D-glucosamine(anhydrous)N-Acetylmuramic acid; Fe3+; L-Lysine; Potassium; L-Proline; Calcium; 1,5-Diaminopentane; Citrate; Magnesium; Mn2+; Co2+; Zinc; CO2; Coenzyme A; Cu2+; O2; L-Glutamate; Fe2+; D-Fructose; D-Glucose 1-phosphate; Glycerophosphoglycerol; Alpha-D-Galactose 1-phosphate; D-Galactose; Galactitol; D-Glucuronate; Glycerol 3-phosphate; Glycine betaine; Guanine; Hydrogen sulfide; L-Histidine; Hypoxanthine; L-Isoleucine; L-Lactate; L-Methionine; Nitrate; Undecaprenyl diphosphate galactose-rhamnose-mannose-abequose-acetyl; Sulfate; L-Valine; Spermidine; Urea; D-Sorbitol; Sulfur; Xanthine; Xylan (12 backbone units, 3 glcur side chain); Xylan (4 backbone units, 1 glcur side chain); Xylan (8 backbone units, 2 glcur side chain).

Boundary reactions, cytosol, leaves the system: 2-Octaprenyl-6-hydroxyphenol; 4-Hydroxy-benzyl alcohol; 5'-deoxyribose; Heme O; Lipoate (protein bound); Siroheme.